Streptomycin biosynthesis - Aeromicrobium chenweiae
KEGG pathway aez00521
Organism: Aeromicrobium chenweiae (Prokaryotes > Bacteria > Actinomycetota > Aeromicrobium)
Genes are placed on KEGG's reference pathway by orthology. The organism may not use every step.
Class: Metabolism > Biosynthesis of other secondary metabolites

Streptomycin is an aminocyclitol-aminoglycoside antibiotic produced by Streptomyces griseus. Streptomycin consists of aminocyclitol (streptidine), 6-deoxyhexose (streptose), and N-methyl-L-glucosamine moieties, which are formed by independent biosynthetic pathways. All of the moieties are derived from D-glucose. The streptidine moiety is synthesized via myo-inositol, which is then oxidized at C-1 and transaminated to give scyllo-inosamine. After phosphorylation, the compound is transamidinated by arginine. The same procedure is repeated at the C-3 position. The streptose moiety is made from D-glucose via a dTDP-glucose pathway. The exact biosynthetic route for the N-methyl-L-glucosamine moiety is unknown, though the biosynthetic gene cluster have been proposed.

## dTDP-L-Rha biosynthesis, Glc-1P => dTDP-L-Rha (module M00793, complete in this genome)
(1) D-Glucose 1-phosphate => dTDP-glucose. dTTP + D-Glucose 1-phosphate <=> Diphosphate + dTDP-glucose (R02328, EC 2.7.7.24). Catalysed by glucose-1-phosphate thymidylyltransferase: rfbA (C3E78_00555).
(2) dTDP-glucose => dTDP-4-oxo-6-deoxy-D-glucose. dTDP-glucose <=> dTDP-4-oxo-6-deoxy-D-glucose + H2O (R06513, EC 4.2.1.46). Catalysed by dTDP-glucose 4,6-dehydratase: rfbB (C3E78_00550).
(3) dTDP-4-oxo-6-deoxy-D-glucose <=> dTDP-4-dehydro-beta-L-rhamnose (R06514, EC 5.1.3.13). Catalysed by dTDP-4-dehydrorhamnose 3,5-epimerase/reductase: C3E78_00545.
(4) dTDP-4-dehydro-beta-L-rhamnose => dTDP-L-rhamnose. dTDP-L-rhamnose + NADP+ <=> dTDP-4-dehydro-beta-L-rhamnose + NADPH + H+ (R02777, EC 1.1.1.133). Catalysed by dTDP-4-dehydrorhamnose 3,5-epimerase/reductase: C3E78_00545.

## Further reactions
* D-Glucose 6-phosphate <=> 1D-myo-Inositol 3-phosphate (R07324, EC 5.5.1.4). Catalysed by myo-inositol-1-phosphate synthase: C3E78_17950.
* 1D-myo-Inositol 3-phosphate => myo-Inositol. 1D-myo-Inositol 3-phosphate + H2O <=> myo-Inositol + Orthophosphate (R01187, EC 3.1.3.25). Catalysed by myo-inositol-1(or 4)-monophosphatase: C3E78_07605, C3E78_08335.
* myo-Inositol => 2,4,6/3,5-Pentahydroxycyclohexanone. myo-Inositol + NAD+ <=> 2,4,6/3,5-Pentahydroxycyclohexanone + NADH + H+ (R01183, EC 1.1.1.18). Catalysed by myo-inositol 2-dehydrogenase / D-chiro-inositol 1-dehydrogenase: C3E78_05410, C3E78_05420.
* D-Glucose => D-Glucose 6-phosphate. ATP + D-Glucose <=> ADP + D-Glucose 6-phosphate (R00299, EC 2.7.1.2). Catalysed by glucokinase: C3E78_07040, C3E78_07045.

## Modules complete in this genome
* dTDP-L-Rha biosynthesis, Glc-1P => dTDP-L-Rha (M00793)
